Glycerol degradation I

Organism: Oryza sativa Indica Group
Source: Plant Reactome R-OSI-1119321; GO: glycerol catabolic process (GO:0019563)

Inferred computationally, by protein orthology, from the curated rice pathway; names of forms and residue numbers follow that pathway's proteins.

Part of: Carbohydrate metabolism

Steps in order:

1. Glycerol kinase
Reaction: ATP + Glycerol => ADP + G3P
Location: cytosol
Catalyst: BGIOSGA014224, glycerol kinase activity (EC 2.7.1.30)
Where:
  G3P = sn-glycerol 3-phosphate(2-)
Followed by: step 2

2. Glycerol-3-phosphate dehydrogenase
Reaction: G3P + ubiquinone => DHAP + ubiquinol
Location: cytosol
Catalyst: BGIOSGA040585, glycerol-3-phosphate dehydrogenase (quinone) activity (EC 1.1.5.3)
Where:
  ubiquinone = ubiquinones
  DHAP = glycerone phosphate(2-)

Genes (2): BGIOSGA014224, BGIOSGA040585